Organism: Panicum hallii
Source: MapMan bin assignment (PLAZA 5.0)

Genes assigned to this bin (2):
- Pahal.7G287600
- Pahal.6G069200

MapMan bin: Protein homeostasis > ubiquitin-proteasome system > 26S proteasome > 19S regulatory particle > non-ATPase components > regulatory component RPN12
Identifier: 19.2.5.2.2.11
Parent bin: Protein homeostasis > ubiquitin-proteasome system > 26S proteasome > 19S regulatory particle > non-ATPase components
